Organism: Candidatus Methanospirare jalkutatii, genome GCA_025962715.1 (Euryarchaeota); 13 of 21 orthologous groups of one pathway present.

- RpsB, Ribosomal protein S2 (COG0052): N2V74_02170 (UYZ40521.1, 218 aa), N2V74_03690 (UYZ40807.1, 218 aa)
- RpsC, Ribosomal protein S3 (COG0092): N2V74_06420 (UYZ39821.1, 253 aa)
- RpsD, Ribosomal protein S4 or related protein (COG0522): N2V74_06770 (UYZ39887.1, 194 aa)
- RpsG, Ribosomal protein S7 (COG0049): N2V74_07975 (UYZ40112.1, 208 aa), N2V74_08015 (UYZ40119.1, 197 aa)
- RpsH, Ribosomal protein S8 (COG0096): N2V74_06435 (UYZ39824.1, 130 aa)
- RpsI, Ribosomal protein S9 (COG0103): N2V74_07180 (UYZ39965.1, 139 aa)
- RpsK, Ribosomal protein S11 (COG0100): N2V74_06765 (UYZ39886.1, 136 aa)
- RpsL, Ribosomal protein S12 (COG0048): N2V74_07980 (UYZ40113.1, 100 aa)
- RpsM, Ribosomal protein S13 (COG0099): N2V74_06775 (UYZ39888.1, 175 aa)
- RpsN, Ribosomal protein S14 (COG0199): N2V74_06430 (UYZ39823.1, 51 aa)
- RpsO, Ribosomal protein S15P/S13E (COG0184): N2V74_00630 (UYZ40241.1, 152 aa), N2V74_05230 (UYZ39602.1, 152 aa)
- RpsQ, Ribosomal protein S17 (COG0186): N2V74_06400 (UYZ39817.1, 115 aa)
- RpsS, Ribosomal protein S19 (COG0185): N2V74_06610 (UYZ39857.1, 136 aa)
Not found in this genome: RpsA (COG0539), RpsE (COG0098), RpsF (COG0360), RpsJ (COG0051), RpsP (COG0228), RpsR (COG0238), RpsT (COG0268), RpsU (COG0828)

Pathway or system: Ribosome 30S subunit.
